Non-alcoholic fatty liver disease - Meriones unguiculatus (Mongolian gerbil)
KEGG pathway mun04932
Organism: Meriones unguiculatus (Mongolian gerbil) (Eukaryotes > Animals > Mammals > Rodents)
Genes are placed on KEGG's reference pathway by orthology. The organism may not use every step.
Class: Human Diseases > Endocrine and metabolic disease

Non-alcoholic fatty liver disease (NAFLD) represents a spectrum ranging from simple steatosis to more severe steatohepatitis with hepatic inflammation and fibrosis, known as nonalcoholic steatohepatitis (NASH). NASH may further lead to cirrhosis and hepatocellular carcinoma (HCC). This map shows a stage-dependent progression of NAFLD. In the first stage of NAFLD, excess lipid accumulation has been demonstrated. The main cause is the induction of insulin resistance, which leads to a defect in insulin suppression of free fatty acids (FAAs) disposal. In addition, two transcription factors, SREBP-1c and PPAR-alpha, activate key enzymes of lipogenesis and increase the synthesis of FAAs in liver. In the second stage, as a consequence of the progression to NASH, the production of reactive oxygen species (ROS) is enhanced due to oxidation stress through mitochondrial beta-oxidation of fatty acids and endoplamic reticulum (ER) stress, leading to lipid peroxidation. The lipid peroxidation can further cause the production of cytokines (Fas ligand, TNF-alpha, IL-8 and TGF), promoting cell death, inflammation and fibrosis. The activation of JNK, which is induced by ER stress, TNF-alpha and FAAs, is also associated with NAFLD progression. Increased JNK promotes cytokine production and initiation of HCC.

Interactions and regulation (reference wiring, genes placed by orthology)
- Tnf activates Tnfrsf1a.
- Tnfrsf1a indirectly activates Nfkb1/Rela.
- Nfkb1/Rela induces expression of Il6.
- Il6 activates Il6r.
- Il6r indirectly induces expression of Socs3.
- Socs3 inhibits Irs1/Irs2.
- Irs1/Irs2 activates Pik3cb group (Pik3cb, Pik3ca, Pik3cd, Pik3r2, Pik3r1, Pik3r3).
- Pik3cb group indirectly activates Akt2/Akt1/Akt3.
- Akt2/Akt1/Akt3 inhibits Gsk3a/Gsk3b by phosphorylation.
- Lep activates Lepr.
- Lepr indirectly activates Prkaa2 group (Prkaa2, Prkaa1, Prkab1, Prkab2, Prkag1, Prkag2, Prkag3).
- D-Glucose activates Mlxip/Mlx/Mlxipl.
- Mlxip/Mlx/Mlxipl induces expression of Pklr.
- Nr1h3 binds Rxra.
- The complex of Nr1h3 + Rxra induces expression of Srebf1.
- Adipoq activates Adipor1/Adipor2.
- Adipoq indirectly activates Ppara.
- Adipor1/Adipor2 indirectly activates Prkaa2 group.
- Ppara binds Rxra.
- Fatty acid indirectly activates Ppara, Cdc42, Rac1, Tnf, Ern1 and Eif2ak3.
- Fatty acid activates Faslg.
- Tnf indirectly activates Mapk8/Mapk9/Mapk10.
- Mapk8/Mapk9/Mapk10 activates Itch by phosphorylation.
- Itch indirectly activates Casp8.
- Casp8 activates Bid.
- Bid indirectly activates 110545164 [CYC] group (110545164 [CYC], 110549868 [CYC], 110552819 [CYC], 110555979 [CYC], 110559601 [CYC], 110563439 [CYC]).
- 110545164 [CYC] group indirectly activates Casp3 and Casp7.
- Rac1 activates Map3k11.
- Map3k11 indirectly activates Mapk8/Mapk9/Mapk10.
- Mapk8/Mapk9/Mapk10 activates Fos/Jun.
- Cdc42 activates Map3k11.
- Eif2ak3 phosphorylates Eif2s1.
- Eif2s1 activates Atf4.
- Atf4 activates Ddit3.
- Ddit3 activates Bcl2l11.
- Bcl2l11 activates Bax.
- Ern1 activates Traf2 and Xbp1.
- Xbp1 induces expression of Cebpa.
- Traf2 activates Map3k5 and Ikbkb.
- Map3k5 activates Mapk8/Mapk9/Mapk10.
- Ikbkb activates Nfkb1/Rela.
- Nfkb1/Rela induces expression of Il1a/Il1b and Tnf.
- Faslg activates Fas.
- Fas indirectly activates Casp8.

Genes
- Sdha (110545371): succinate dehydrogenase [ubiquinone] flavoprotein subunit, mitochondrial [K00234; EC 1.3.5.1]
- Sdhb (110542105): succinate dehydrogenase [ubiquinone] iron-sulfur subunit, mitochondrial [K00235; EC 1.3.5.1]
- 110565511: succinate dehydrogenase [ubiquinone] iron-sulfur subunit, mitochondrial [K00235; EC 1.3.5.1]
- Sdhc (110554447): succinate dehydrogenase cytochrome b560 subunit, mitochondrial [K00236]
- Sdhd (110562010): succinate dehydrogenase [ubiquinone] cytochrome b small subunit, mitochondrial [K00237]
- 110558163: cytochrome b-c1 complex subunit Rieske, mitochondrial [K00411; EC 7.1.1.8]
- CYTB (18129816): cytochrome b [K00412]
- 110562123: ubiquinol-cytochrome c reductase cytochrome c1 subunit [K00413]
- 110565565: cytochrome b-c1 complex subunit 1, mitochondrial [K00414]
- 110547840: cytochrome b-c1 complex subunit 2, mitochondrial [K00415]
- 110563073: ubiquinol-cytochrome c reductase subunit 6 [K00416]
- 110541587: ubiquinol-cytochrome c reductase subunit 7 [K00417]
- 110566245: ubiquinol-cytochrome c reductase subunit 7 [K00417]
- 110548775: ubiquinol-cytochrome c reductase subunit 8 [K00418]
- 110561759: ubiquinol-cytochrome c reductase subunit 8 [K00418]
- 110546118: ubiquinol-cytochrome c reductase subunit 9 [K00419]
- 110551313: ubiquinol-cytochrome c reductase subunit 10 [K00420]
- 132652984: ubiquinol-cytochrome c reductase subunit 10 [K00420]
- Pik3cb (110548394): phosphatidylinositol 4,5-bisphosphate 3-kinase catalytic subunit beta isoform isoform X1 [K00922; EC 2.7.1.153]
- Pik3ca (110556252): phosphatidylinositol 4,5-bisphosphate 3-kinase catalytic subunit alpha isoform [K00922; EC 2.7.1.153]
- Pik3cd (110565112): phosphatidylinositol 4,5-bisphosphate 3-kinase catalytic subunit delta isoform isoform X1 [K00922; EC 2.7.1.153]
- Bax (110560658): apoptosis regulator BAX isoform X1 [K02159]
- Casp3 (132653623): caspase-3 isoform X1 [K02187; EC 3.4.22.56]
- COX1 (18129805): cytochrome c oxidase subunit I [K02256; EC 7.1.1.9]
- COX2 (18129807): cytochrome c oxidase subunit II [K02261]
- COX3 (18129810): cytochrome c oxidase subunit III [K02262]
- 110550097: cytochrome c oxidase subunit 4 [K02263]
- 110551144: cytochrome c oxidase subunit 4 [K02263]
- 110558544: cytochrome c oxidase subunit 5a [K02264]
- 110544616: cytochrome c oxidase subunit 5b [K02265]
- 110545438: cytochrome c oxidase subunit 5b [K02265]
- 110553739: cytochrome c oxidase subunit 6a [K02266]
- 110551006: cytochrome c oxidase subunit 6b [K02267]
- 110561068: cytochrome c oxidase subunit 6b [K02267]
- 110549789: cytochrome c oxidase subunit 6c [K02268]
- 110563852: cytochrome c oxidase subunit 6c [K02268]
- 110551767: cytochrome c oxidase subunit 7a [K02270]
- Cox7a2l (110555467): cytochrome c oxidase subunit 7a [K02270]
- 110562708: cytochrome c oxidase subunit 7a [K02270]
- 110541746: cytochrome c oxidase subunit 7b [K02271]
- 110541909: cytochrome c oxidase subunit 7b [K02271]
- 110543482: cytochrome c oxidase subunit 7b [K02271]
- 110565114: cytochrome c oxidase subunit 7b [K02271]
- 132647959: cytochrome c oxidase subunit 7b [K02271]
- 110540133: cytochrome c oxidase subunit 7c [K02272]
- 110546301: cytochrome c oxidase subunit 8 [K02273]
- 110551609: cytochrome c oxidase subunit 8 [K02273]
- 110553885: cytochrome c oxidase subunit 8 [K02273]
- 110562020: cytochrome c oxidase subunit 8 [K02273]
- Nfkb1 (110558602): nuclear factor NF-kappa-B p105 subunit isoform X2 [K02580]
- Pik3r2 (110549145): phosphatidylinositol 3-kinase regulatory subunit beta [K02649]
- Pik3r1 (110553683): phosphatidylinositol 3-kinase regulatory subunit alpha isoform X1 [K02649]
- Pik3r3 (110563512): phosphatidylinositol 3-kinase regulatory subunit gamma isoform X1 [K02649]
- Gsk3b (110555390): glycogen synthase kinase-3 beta isoform X4 [K03083; EC 2.7.11.26]
- Tnf (110560136): LOW QUALITY PROTEIN: tumor necrosis factor [K03156]
- Tnfrsf1a (110548604): tumor necrosis factor receptor superfamily member 1A [K03158]
- Traf2 (110557003): TNF receptor-associated factor 2 isoform X1 [K03173; EC 2.3.2.27]
- Eif2s1 (110557056): eukaryotic translation initiation factor 2 subunit 1 [K03237]
- Ndufs1 (110555344): NADH-ubiquinone oxidoreductase 75 kDa subunit, mitochondrial [K03934; EC 7.1.1.2]
- Ndufs2 (110554424): NADH dehydrogenase [ubiquinone] iron-sulfur protein 2, mitochondrial isoform X2 [K03935; EC 7.1.1.2]
- Ndufs3 (110550736): NADH dehydrogenase [ubiquinone] iron-sulfur protein 3, mitochondrial [K03936; EC 7.1.1.2]
- Ndufs4 (110565491): NADH dehydrogenase [ubiquinone] iron-sulfur protein 4, mitochondrial [K03937]
- Ndufs5 (110563867): NADH dehydrogenase [ubiquinone] iron-sulfur protein 5 [K03938]
- Ndufs6 (110545374): NADH dehydrogenase [ubiquinone] iron-sulfur protein 6, mitochondrial isoform X1 [K03939]
- 110559628: NADH dehydrogenase (ubiquinone) Fe-S protein 6 [K03939]
- Ndufs7 (110551378): NADH dehydrogenase [ubiquinone] iron-sulfur protein 7, mitochondrial isoform X2 [K03940; EC 7.1.1.2]
- Ndufs8 (110547122): NADH dehydrogenase [ubiquinone] iron-sulfur protein 8, mitochondrial [K03941; EC 7.1.1.2]
- Ndufv1 (110547204): NADH dehydrogenase [ubiquinone] flavoprotein 1, mitochondrial [K03942; EC 7.1.1.2]
- Ndufv2 (110544152): NADH dehydrogenase [ubiquinone] flavoprotein 2, mitochondrial isoform X1 [K03943; EC 7.1.1.2]
- Ndufv3 (110553314): NADH dehydrogenase [ubiquinone] flavoprotein 3, mitochondrial isoform X2 [K03944]
- 110554348: NADH dehydrogenase (ubiquinone) flavoprotein 3 [K03944]
- 110548267: NADH dehydrogenase (ubiquinone) 1 alpha subcomplex subunit 1 [K03945]
- 110560771: NADH dehydrogenase (ubiquinone) 1 alpha subcomplex subunit 1 [K03945]
- Ndufa1 (110563820): NADH dehydrogenase [ubiquinone] 1 alpha subcomplex subunit 1 [K03945]
- Ndufa2 (110557374): NADH dehydrogenase [ubiquinone] 1 alpha subcomplex subunit 2 [K03946]
- Ndufa3 (110556000): NADH dehydrogenase [ubiquinone] 1 alpha subcomplex subunit 3 [K03947]
- 110566751: NADH dehydrogenase (ubiquinone) 1 alpha subcomplex subunit 3 [K03947]
- 132649951: NADH dehydrogenase (ubiquinone) 1 alpha subcomplex subunit 3 [K03947]
- Coxfa4l2 (110561559): NADH dehydrogenase [ubiquinone] 1 alpha subcomplex subunit 4-like 2 [K03948]
- Coxfa4 (110565792): cytochrome c oxidase subunit NDUFA4 [K03948]
- 110542118: NADH dehydrogenase (ubiquinone) 1 alpha subcomplex subunit 5 [K03949]
- Ndufa5 (110549558): NADH dehydrogenase [ubiquinone] 1 alpha subcomplex subunit 5 [K03949]
- Ndufa6 (110554107): NADH dehydrogenase [ubiquinone] 1 alpha subcomplex subunit 6 [K03950]
- Ndufa7 (110558125): NADH dehydrogenase [ubiquinone] 1 alpha subcomplex subunit 7 isoform X1 [K03951]
- Ndufa8 (110541122): NADH dehydrogenase [ubiquinone] 1 alpha subcomplex subunit 8 [K03952]
- Ndufa9 (110545555): NADH dehydrogenase [ubiquinone] 1 alpha subcomplex subunit 9, mitochondrial [K03953]
- Ndufa10 (110545748): NADH dehydrogenase [ubiquinone] 1 alpha subcomplex subunit 10, mitochondrial [K03954]
- Ndufab1 (110550637): acyl carrier protein, mitochondrial [K03955]
- 110554838: NADH dehydrogenase (ubiquinone) 1 alpha/beta subcomplex 1, acyl-carrier protein [K03955]
- Ndufa11 (110546256): NADH dehydrogenase [ubiquinone] 1 alpha subcomplex subunit 11 [K03956]
- Ndufb1 (110556444): NADH dehydrogenase [ubiquinone] 1 beta subcomplex subunit 1 isoform X1 [K03957]
- 132646281: NADH dehydrogenase (ubiquinone) 1 beta subcomplex subunit 1 [K03957]
- 132646755: NADH dehydrogenase (ubiquinone) 1 beta subcomplex subunit 1 [K03957]
- 132652734: NADH dehydrogenase (ubiquinone) 1 beta subcomplex subunit 1 [K03957]
- Ndufb2 (110545792): NADH dehydrogenase [ubiquinone] 1 beta subcomplex subunit 2, mitochondrial [K03958]
- Ndufb3 (110557661): NADH dehydrogenase [ubiquinone] 1 beta subcomplex subunit 3 [K03959]
- Ndufb4 (110565338): NADH dehydrogenase [ubiquinone] 1 beta subcomplex subunit 4 [K03960]
- Ndufb5 (110556258): NADH dehydrogenase [ubiquinone] 1 beta subcomplex subunit 5, mitochondrial [K03961]
- Ndufb6 (110561664): NADH dehydrogenase [ubiquinone] 1 beta subcomplex subunit 6 [K03962]
- Ndufb7 (110545805): NADH dehydrogenase [ubiquinone] 1 beta subcomplex subunit 7 [K03963]
- Ndufb8 (110556042): NADH dehydrogenase [ubiquinone] 1 beta subcomplex subunit 8, mitochondrial isoform X1 [K03964]
- Ndufb9 (110552437): NADH dehydrogenase [ubiquinone] 1 beta subcomplex subunit 9 isoform X1 [K03965]
- Ndufb10 (110553035): NADH dehydrogenase [ubiquinone] 1 beta subcomplex subunit 10 [K03966]
- Ndufc1 (110545137): NADH dehydrogenase [ubiquinone] 1 subunit C1, mitochondrial [K03967]
- Ndufc2 (110547304): NADH dehydrogenase [ubiquinone] 1 subunit C2 [K03968]
- Atf4 (110564629): cyclic AMP-dependent transcription factor ATF-4 [K04374]
- Fos (110546962): protein c-Fos [K04379]
- Il1a (110551396): interleukin-1 alpha [K04383]
- Faslg (110556827): tumor necrosis factor ligand superfamily member 6 [K04389]
- Fas (110561521): tumor necrosis factor receptor superfamily member 6 isoform X1 [K04390]
- Rac1 (110557417): ras-related C3 botulinum toxin substrate 1 isoform X1 [K04392]
- Cdc42 (110545010): cell division control protein 42 homolog isoform X2 [K04393]
- Casp7 (110545113): caspase-7 isoform X2 [K04397; EC 3.4.22.60]
- Casp8 (110557662): caspase-8 isoform X1 [K04398; EC 3.4.22.61]
- Map3k11 (110549306): mitogen-activated protein kinase kinase kinase 11 isoform X1 [K04419; EC 2.7.11.25]
- Map3k5 (110554628): mitogen-activated protein kinase kinase kinase 5 isoform X1 [K04426; EC 2.7.11.25]
- Mapk8 (110552285): mitogen-activated protein kinase 8 isoform X1 [K04440; EC 2.7.11.24]
- Mapk9 (110557386): mitogen-activated protein kinase 9 isoform X1 [K04440; EC 2.7.11.24]
- Mapk10 (110562875): mitogen-activated protein kinase 10 isoform X1 [K04440; EC 2.7.11.24]
- Mapk14 (110546562): mitogen-activated protein kinase 14 isoform X1 [K04441; EC 2.7.11.24]
- Mapk13 (110546585): mitogen-activated protein kinase 13 [K04441; EC 2.7.11.24]
- Mapk12 (110549673): mitogen-activated protein kinase 12 [K04441; EC 2.7.11.24]
- Mapk11 (110549680): mitogen-activated protein kinase 11 isoform X1 [K04441; EC 2.7.11.24]
- Jun (110559727): transcription factor Jun [K04448]
- Ddit3 (110561450): DNA damage-inducible transcript 3 protein [K04452]
- Akt2 (110556719): RAC-beta serine/threonine-protein kinase isoform X1 [K04456; EC 2.7.11.1]
- Akt1 (110558966): RAC-alpha serine/threonine-protein kinase [K04456; EC 2.7.11.1]
- Akt3 (110564898): RAC-gamma serine/threonine-protein kinase isoform X1 [K04456; EC 2.7.11.1]
- Il1b (110551400): interleukin-1 beta [K04519]
- Ins (110547298): insulin [K04526]
- Socs3 (110550317): suppressor of cytokine signaling 3 [K04696]
- Bid (110546065): BH3-interacting domain death agonist isoform X2 [K04726]
- Rela (110549347): transcription factor p65 isoform X1 [K04735]
- Il6r (110554248): interleukin 6 receptor [K05055]
- Lepr (110559039): leptin receptor isoform X1 [K05062]
- Il6 (110539463): interleukin-6 [K05405]
- Lep (110562957): leptin [K05424]
- Itch (110550572): E3 ubiquitin-protein ligase Itchy homolog isoform X1 [K05632; EC 2.3.2.26]
- Irs2 (110548880): insulin receptor substrate 2 [K07187]
- Srebf1 (110550002): sterol regulatory element-binding protein 1 isoform X3 [K07197]
- Prkaa2 (110556367): 5'-AMP-activated protein kinase catalytic subunit alpha-2 isoform X1 [K07198; EC 2.7.11.31]
- Prkaa1 (110563129): 5'-AMP-activated protein kinase catalytic subunit alpha-1 isoform X1 [K07198; EC 2.7.11.31]
- Prkab1 (110545578): 5'-AMP-activated protein kinase subunit beta-1 isoform X1 [K07199]
- Prkab2 (110545905): 5'-AMP-activated protein kinase subunit beta-2 isoform X1 [K07199]
- Prkag1 (110547400): 5'-AMP-activated protein kinase subunit gamma-1 isoform X1 [K07200]
- Prkag2 (110561395): 5'-AMP-activated protein kinase subunit gamma-2 isoform X1 [K07200]
- Prkag3 (110566375): 5'-AMP-activated protein kinase subunit gamma-3 [K07200]
- Ikbkb (110556613): inhibitor of nuclear factor kappa-B kinase subunit beta isoform X1 [K07209; EC 2.7.11.10]
- Ppara (110545043): peroxisome proliferator-activated receptor alpha isoform X2 [K07294]
- Adipoq (110548131): adiponectin isoform X1 [K07296]
- Adipor1 (110546746): adiponectin receptor protein 1 [K07297]
- Adipor2 (110556680): adiponectin receptor protein 2 isoform X1 [K07297]
- 110540184: cytochrome P450 family 2 subfamily E1 [K07415; EC 1.14.14.-]
- Rxra (110549176): retinoic acid receptor RXR-alpha isoform X1 [K08524]
- Pparg (110550822): peroxisome proliferator-activated receptor gamma isoform X1 [K08530]
- Nr1h3 (110550752): oxysterols receptor LXR-alpha isoform X1 [K08536]
- 110545164: cytochrome c [K08738]
- 110549868: cytochrome c [K08738]
- 110552819: cytochrome c [K08738]
- 110555979: cytochrome c [K08738]
- 110559601: cytochrome c [K08738]
- 110563439: cytochrome c [K08738]
- Gsk3a (110563908): glycogen synthase kinase-3 alpha [K08822; EC 2.7.11.26]
- Ern1 (110547039): serine/threonine-protein kinase/endoribonuclease IRE1 [K08852; EC 2.7.11.1, 3.1.26.-]
- Eif2ak3 (110561216): eukaryotic translation initiation factor 2-alpha kinase 3 [K08860; EC 2.7.11.1]
- Xbp1 (110546119): LOW QUALITY PROTEIN: X-box-binding protein 1 [K09027]
- Cebpa (110551365): CCAAT/enhancer-binding protein alpha [K09055]
- Mlxip (110545338): MAX-like protein X [K09113]
- Mlx (110550898): MAX-like protein X [K09113]
- Mlxipl (110564348): MAX-like protein X [K09113]
- Ndufb11 (110539398): NADH dehydrogenase [ubiquinone] 1 beta subcomplex subunit 11, mitochondrial [K11351]
- Ndufa12 (110554924): NADH dehydrogenase [ubiquinone] 1 alpha subcomplex subunit 12 [K11352]
- Ndufa13 (110549185): NADH dehydrogenase [ubiquinone] 1 alpha subcomplex subunit 13 [K11353]
- Pklr (110544999): pyruvate kinase PKLR isoform X1 [K12406; EC 2.7.1.40]
- Tgfb1 (110561197): transforming growth factor beta-1 proprotein [K13375]
- Irs1 (110547502): insulin receptor substrate 1 isoform X1 [K16172]
- Bcl2l11 (110559284): bcl-2-like protein 11 isoform X1 [K16341]
